Pathway: Nicotinate and nicotinamide metabolism - Geodermatophilus sp. DSM 44513
KEGG pathway geod00760
Organism: Geodermatophilus sp. DSM 44513
The steps and any description are KEGG's general ones. This genome's genes are matched to them by orthology.
Only part of this genome's gene assignments is listed here.
Class: Metabolism > Metabolism of cofactors and vitamins

[Reactions]
- Deamino-NAD+ => Nicotinate D-ribonucleotide. Deamino-NAD+ + H2O <=> AMP + Nicotinate D-ribonucleotide (R03004, EC 3.6.1.22). Catalysed by NAD+ diphosphatase: nudC (RTG05_17115).
- NAD+ => Nicotinamide D-ribonucleotide. NAD+ + H2O <=> AMP + Nicotinamide D-ribonucleotide (R00103, EC 3.6.1.22). Catalysed by NAD+ diphosphatase: nudC.
